Hexose metabolism in Haematobacter genomosp. 1

Class: Carbohydrate metabolism. Proteins placed by automatic annotation (unreviewed entries).

Member: aldose 1-epimerase (EC 5.1.3.3). Genes: CDV49_00415 (A0A212AGX3)
  alpha-D-glucose = beta-D-glucose [RHEA:10264]
